ecHumanGEM (ecModels, model): Prostaglandin biosynthesis (part 1 of 2)
Organism: Homo sapiens
391 reactions and 50 genes.

reaction | equation | compartment | EC | gene rule | PMID
(arm) | arachidonate + 2 O2 => pmet_HMR_1305 | endoplasmic reticulum | - | PTGS2 or PTGS1 | -
(No1) | 0.041646 prot_P35354 [cytosol] + pmet_HMR_1305 [endoplasmic reticulum] => prostaglandin G2 [endoplasmic reticulum] | several | - | PTGS2 | -
(arm) | 2 H+ + prostaglandin G2 => pmet_HMR_1307 | endoplasmic reticulum | - | PTGS2 or PTGS1 | -
(No1) | 0.041646 prot_P35354 [cytosol] + pmet_HMR_1307 [endoplasmic reticulum] => H2O [endoplasmic reticulum] + prostaglandin H2 [endoplasmic reticulum] | several | - | PTGS2 | -
(No1) | prostaglandin H2 [endoplasmic reticulum] + 0.00011338 prot_Q16647 [cytosol] => prostaglandin I2 [endoplasmic reticulum] | several | - | PTGIS | -
(reversible) | H2O + prostaglandin I2 => 6-oxo-prostaglandin F1alpha | endoplasmic reticulum | - | - | -
HMR_1310 | 6-oxo-prostaglandin F1alpha => H2O + prostaglandin I2 | endoplasmic reticulum | - | - | -
(No1) | prostaglandin H2 [endoplasmic reticulum] + 1.025e-05 prot_P24557 [cytosol] => thromboxane A2 [endoplasmic reticulum] | several | - | TBXAS1 | -
HMR 1315 | H2O + thromboxane A2 => thromboxane B2 | endoplasmic reticulum | - | - | -
(reversible) | thromboxane B2 => H2O + thromboxane A2 | endoplasmic reticulum | - | - | -
(No2) | 0.041646 prot_P23219 [cytosol] + pmet_HMR_1307 [endoplasmic reticulum] => H2O [endoplasmic reticulum] + prostaglandin H2 [endoplasmic reticulum] | several | - | PTGS1 | -
(No2) | 0.041646 prot_P23219 [cytosol] + pmet_HMR_1305 [endoplasmic reticulum] => prostaglandin G2 [endoplasmic reticulum] | several | - | PTGS1 | -
(arm) | dihomo-gamma-linolenate + O2 => pmet_HMR_1388 | cytosol | - | ALOX15 or ALOX15B | -
(No1) | 2.1204e-05 prot_P16050 + pmet_HMR_1388 => 15-HpETrE | cytosol | - | ALOX15 | -
(reversible) | 15-HpETrE + 2 H+ => 15(S)-HETrE + H2O | cytosol | - | - | -
HMR_1389 | 15(S)-HETrE + H2O => 15-HpETrE + 2 H+ | cytosol | - | - | -
(No2) | 2.1204e-05 prot_O15296 + pmet_HMR_1388 => 15-HpETrE | cytosol | - | ALOX15B | -
(arm) | dihomo-gamma-linolenate + 2 O2 => pmet_HMR_1390 | cytosol | - | PTGS2 or PTGS1 | -
(No1) | 0.041646 prot_P35354 + pmet_HMR_1390 => prostaglandin G1 | cytosol | - | PTGS2 | -
(No2) | 0.041646 prot_P23219 + pmet_HMR_1390 => prostaglandin G1 | cytosol | - | PTGS1 | -
(arm) | dihomo-gamma-linolenate + 2 O2 => pmet_HMR_1391 | endoplasmic reticulum | - | PTGS2 or PTGS1 | -
(No1) | 0.041646 prot_P35354 [cytosol] + pmet_HMR_1391 [endoplasmic reticulum] => prostaglandin G1 [endoplasmic reticulum] | several | - | PTGS2 | -
(arm) | 2 H+ + prostaglandin G1 => pmet_HMR_1393 | endoplasmic reticulum | - | PTGS2 or PTGS1 | -
(No1) | 0.041646 prot_P35354 [cytosol] + pmet_HMR_1393 [endoplasmic reticulum] => H2O [endoplasmic reticulum] + prostaglandin H1 [endoplasmic reticulum] | several | - | PTGS2 | -
(reversible) (arm) | H2O + prostaglandin H1 => pmet_HMR_1393_REV | endoplasmic reticulum | - | PTGS2 or PTGS1 | -
(reversible) (No1) | 0.041646 prot_P35354 [cytosol] + pmet_HMR_1393_REV [endoplasmic reticulum] => 2 H+ [endoplasmic reticulum] + prostaglandin G1 [endoplasmic reticulum] | several | - | PTGS2 | -
(reversible) (No2) | 0.041646 prot_P23219 [cytosol] + pmet_HMR_1393_REV [endoplasmic reticulum] => 2 H+ [endoplasmic reticulum] + prostaglandin G1 [endoplasmic reticulum] | several | - | PTGS1 | -
(No2) | 0.041646 prot_P23219 [cytosol] + pmet_HMR_1393 [endoplasmic reticulum] => H2O [endoplasmic reticulum] + prostaglandin H1 [endoplasmic reticulum] | several | - | PTGS1 | -
(No2) | 0.041646 prot_P23219 [cytosol] + pmet_HMR_1391 [endoplasmic reticulum] => prostaglandin G1 [endoplasmic reticulum] | several | - | PTGS1 | -
NAD Dependent 11-Hydroxythromboxane B2 Dehydrogenase | 11-dehydro-thromboxane B2 + H+ + NADH => NAD+ + thromboxane B2 | cytosol | - | - | -
NAD Dependent 11-Hydroxythromboxane B2 Dehydrogenase (reversible) | NAD+ + thromboxane B2 => 11-dehydro-thromboxane B2 + H+ + NADH | cytosol | - | - | -
HMR 1318 | 6-oxo-prostaglandin F1alpha => H2O + prostaglandin I2 | cytosol | - | - | -
(reversible) | H2O + prostaglandin I2 => 6-oxo-prostaglandin F1alpha | cytosol | - | - | -
HMR_1320 | 6-oxo-prostaglandin F1alpha + 2 H+ + 2 NADH => H2O + 2 NAD+ + prostaglandin F1alpha | cytosol | - | - | -
(reversible) | H2O + 2 NAD+ + prostaglandin F1alpha => 6-oxo-prostaglandin F1alpha + 2 H+ + 2 NADH | cytosol | - | - | -
(reversible) | 6-oxo-prostaglandin F1alpha + NAD+ => 6-oxo-prostaglandin E1 + H+ + NADH | cytosol | - | - | -
HMR_1319 | 6-oxo-prostaglandin E1 + H+ + NADH => 6-oxo-prostaglandin F1alpha + NAD+ | cytosol | - | - | -
HMR_1322 | prostaglandin A2 => prostaglandin C2 | cytosol | 5.3.-.- | - | -
(reversible) | prostaglandin C2 => prostaglandin A2 | cytosol | 5.3.-.- | - | -
(arm) | H2O + prostaglandin A2 => pmet_HMR_1321 | cytosol | - | RPP14 or SCARF2 | -
(No1) | pmet_HMR_1321 + 4.4948e-05 prot_O95059 => prostaglandin E2 | cytosol | - | RPP14 | -
(reversible) | prostaglandin E2 => H2O + prostaglandin B2 | cytosol | - | - | -
HMR_1323 | prostaglandin B2 => prostaglandin C2 | cytosol | 5.3.3.9 | - | -
(reversible) | prostaglandin C2 => prostaglandin B2 | cytosol | 5.3.3.9 | - | -
HMR_1324 | H2O + prostaglandin B2 => prostaglandin E2 | cytosol | - | - | -
(reversible) | glycerol + H+ + prostaglandin E2 => H2O + prostaglandin-PGE2-glyceryl ester | cytosol | 3.1.-.- | - | -
HMR_1341 | H2O + prostaglandin-PGE2-glyceryl ester => glycerol + H+ + prostaglandin E2 | cytosol | 3.1.-.- | - | -
(reversible) | glycerol + H+ + prostaglandin E2 => H2O + prostaglandin-PGE2-1-glyceryl ester | cytosol | 3.1.-.- | - | -
HMR_1342 | H2O + prostaglandin-PGE2-1-glyceryl ester => glycerol + H+ + prostaglandin E2 | cytosol | 3.1.-.- | - | -
(reversible) | glycerol + H+ + prostaglandin E2 => H2O + prostaglandin-PGE2-3-glyceryl ester | cytosol | 3.1.-.- | - | -
HMR_1343 | H2O + prostaglandin-PGE2-3-glyceryl ester => glycerol + H+ + prostaglandin E2 | cytosol | 3.1.-.- | - | -
(reversible) (No1) | arachidonate + glycerol + H+ + 3.0864e-05 prot_O00519 => 2-arachidonoylglycerol + H2O | cytosol | - | FAAH | -
(No1) | 2-arachidonoylglycerol + H2O + 3.0864e-05 prot_O00519 => arachidonate + glycerol + H+ | cytosol | - | FAAH | -
HMR_1355 | arachidonate + O2 => 8-peroxy-(5Z,9E,11Z,14Z)-eicosatetraenoate + H+ | cytosol | - | - | -
HMR_1356 | 8-peroxy-(5Z,9E,11Z,14Z)-eicosatetraenoate + ascorbate + O2 => 5,9-cyclo-6,8-cycloperoxy-12-hydroperoxy-(10E,14Z)-eicosadienoate + monodehydroascorbate | cytosol | - | - | -
HMR_1357 | 5,9-cyclo-6,8-cycloperoxy-12-hydroperoxy-(10E,14Z)-eicosadienoate + 2 ascorbate => 5,9-cyclo-6,8,12-trihydroxy-(10E,14Z)-eicosadienoic acid + 2 dehydroascorbic acid + H2O | cytosol | - | - | -
HMR_1358 | arachidonate + O2- => 9-peroxy-(5Z,7E,11Z,14Z)-eicosatetraenoate + H+ | cytosol | - | - | -
HMR_1359 | 9-peroxy-(5Z,7E,11Z,14Z)-eicosatetraenoate + ascorbate + O2 => 9,11-cycloperoxy-5-hydroperoxy-(6E,14Z)-eicosadienoate + monodehydroascorbate | cytosol | - | - | -
HMR_1360 | 9,11-cycloperoxy-5-hydroperoxy-(6E,14Z)-eicosadienoate + 2 ascorbate => 5,9,11-trihydroxyprosta-(6E,14Z)-dien-1-oate + 2 dehydroascorbic acid + H2O | cytosol | - | - | -
HMR_1361 | arachidonate + O2- => 11-peroxy-(5Z,8Z,12E,14Z)-eicosatetraenoate + H+ | cytosol | - | - | -
HMR_1362 | 11-peroxy-(5Z,8Z,12E,14Z)-eicosatetraenoate + ascorbate + O2 => 9,11-cycloperoxy-15-hydroperoxy-(5Z,13E)-eicosadienoate + monodehydroascorbate | cytosol | - | - | -
(reversible) | 9,11-cycloperoxy-15-hydroperoxy-(5Z,13E)-eicosadienoate + 4 H+ => 9,11,15-trihydroxyprosta-(5Z,13E)-dien-1-oate + H2O | cytosol | - | - | -
HMR_1363 | 9,11,15-trihydroxyprosta-(5Z,13E)-dien-1-oate + H2O => 9,11-cycloperoxy-15-hydroperoxy-(5Z,13E)-eicosadienoate + 4 H+ | cytosol | - | - | -
HMR_1364 | arachidonate + O2- => 12-peroxy-(5Z,8Z,10E,14Z)-eicosatetraenoate + H+ | cytosol | - | - | -
HMR_1365 | 12-peroxy-(5Z,8Z,10E,14Z)-eicosatetraenoate + ascorbate + O2 => 11,15-cyclo-12,14-cycloperoxy-8-hydroperoxy-(5Z,9E)-eicosadienoate + monodehydroascorbate | cytosol | - | - | -
HMR_1366 | 11,15-cyclo-12,14-cycloperoxy-8-hydroperoxy-(5Z,9E)-eicosadienoate + 4 H+ => 11,15-cyclo-8,12,14-trihydroxy-(5Z,9E)-eicosadienoic acid + H2O | cytosol | - | - | -
(reversible) | 11,15-cyclo-8,12,14-trihydroxy-(5Z,9E)-eicosadienoic acid + H2O => 11,15-cyclo-12,14-cycloperoxy-8-hydroperoxy-(5Z,9E)-eicosadienoate + 4 H+ | cytosol | - | - | -
(No1) | arachidonate + ethanolamine + 3.0864e-05 prot_O00519 => anandamide + H2O | cytosol | - | FAAH | -
(arm) | 2-arachidonoylglycerol + O2 => pmet_HMR_1350 | cytosol | - | PTGS2 or PTGS1 | -
(No1) | 0.041646 prot_P35354 + pmet_HMR_1350 => 12-hydroperoxyeicosatetraenoate-glyceryl-ester | cytosol | - | PTGS2 | -
(No2) | 0.041646 prot_P23219 + pmet_HMR_1350 => 12-hydroperoxyeicosatetraenoate-glyceryl-ester | cytosol | - | PTGS1 | -
(reversible) (arm) | 2-arachidonoylglycerol + Pi => pmet_HMR_1352_REV | cytosol | - | PLPP1 or LPIN2 or PLPPR2 or PLPPR4 or PLPPR3 or LPIN3 or LPIN1 or PLPP2 or PLPP5 or PLPP3 or PLPP4 | -
(reversible) (No1) | 7.8468e-07 prot_O14494 + pmet_HMR_1352_REV => 1-lyso-2-arachidonoyl-phosphatidate + H2O | cytosol | - | PLPP1 | -
(arm) | 1-lyso-2-arachidonoyl-phosphatidate + H2O => pmet_HMR_1352 | cytosol | - | PLPP1 or LPIN2 or PLPPR2 or PLPPR4 or PLPPR3 or LPIN3 or LPIN1 or PLPP2 or PLPP5 or PLPP3 or PLPP4 | -
(No1) | 7.8468e-07 prot_O14494 + pmet_HMR_1352 => 2-arachidonoylglycerol + Pi | cytosol | - | PLPP1 | -
(No2) | 7.8468e-07 prot_Q92539 + pmet_HMR_1352 => 2-arachidonoylglycerol + Pi | cytosol | - | LPIN2 | -
(No3) | 7.8468e-07 prot_Q96GM1 + pmet_HMR_1352 => 2-arachidonoylglycerol + Pi | cytosol | - | PLPPR2 | -
(No4) | 7.8468e-07 prot_Q7Z2D5 + pmet_HMR_1352 => 2-arachidonoylglycerol + Pi | cytosol | - | PLPPR4 | -
(No5) | 7.8468e-07 prot_Q6T4P5 + pmet_HMR_1352 => 2-arachidonoylglycerol + Pi | cytosol | - | PLPPR3 | -
(No6) | 7.8468e-07 prot_Q9BQK8 + pmet_HMR_1352 => 2-arachidonoylglycerol + Pi | cytosol | - | LPIN3 | -
(No7) | 7.8468e-07 prot_Q14693 + pmet_HMR_1352 => 2-arachidonoylglycerol + Pi | cytosol | - | LPIN1 | -
(No8) | 7.8468e-07 prot_O43688 + pmet_HMR_1352 => 2-arachidonoylglycerol + Pi | cytosol | - | PLPP2 | -
(No9) | 7.8468e-07 prot_Q8NEB5 + pmet_HMR_1352 => 2-arachidonoylglycerol + Pi | cytosol | - | PLPP5 | -
(No10) | 7.8468e-07 prot_O14495 + pmet_HMR_1352 => 2-arachidonoylglycerol + Pi | cytosol | - | PLPP3 | -
(No11) | 7.8468e-07 prot_Q5VZY2 + pmet_HMR_1352 => 2-arachidonoylglycerol + Pi | cytosol | - | PLPP4 | -
(reversible) (No2) | 7.8468e-07 prot_Q92539 + pmet_HMR_1352_REV => 1-lyso-2-arachidonoyl-phosphatidate + H2O | cytosol | - | LPIN2 | -
(reversible) (No3) | 7.8468e-07 prot_Q96GM1 + pmet_HMR_1352_REV => 1-lyso-2-arachidonoyl-phosphatidate + H2O | cytosol | - | PLPPR2 | -
(reversible) (No4) | 7.8468e-07 prot_Q7Z2D5 + pmet_HMR_1352_REV => 1-lyso-2-arachidonoyl-phosphatidate + H2O | cytosol | - | PLPPR4 | -
(reversible) (No5) | 7.8468e-07 prot_Q6T4P5 + pmet_HMR_1352_REV => 1-lyso-2-arachidonoyl-phosphatidate + H2O | cytosol | - | PLPPR3 | -
(reversible) (No6) | 7.8468e-07 prot_Q9BQK8 + pmet_HMR_1352_REV => 1-lyso-2-arachidonoyl-phosphatidate + H2O | cytosol | - | LPIN3 | -
(reversible) (No7) | 7.8468e-07 prot_Q14693 + pmet_HMR_1352_REV => 1-lyso-2-arachidonoyl-phosphatidate + H2O | cytosol | - | LPIN1 | -
(reversible) (No8) | 7.8468e-07 prot_O43688 + pmet_HMR_1352_REV => 1-lyso-2-arachidonoyl-phosphatidate + H2O | cytosol | - | PLPP2 | -
(reversible) (No9) | 7.8468e-07 prot_Q8NEB5 + pmet_HMR_1352_REV => 1-lyso-2-arachidonoyl-phosphatidate + H2O | cytosol | - | PLPP5 | -
(reversible) (No10) | 7.8468e-07 prot_O14495 + pmet_HMR_1352_REV => 1-lyso-2-arachidonoyl-phosphatidate + H2O | cytosol | - | PLPP3 | -
(reversible) (No11) | 7.8468e-07 prot_Q5VZY2 + pmet_HMR_1352_REV => 1-lyso-2-arachidonoyl-phosphatidate + H2O | cytosol | - | PLPP4 | -
(reversible) (arm) | prostaglandin E2 => pmet_HMR_1321_REV | cytosol | - | RPP14 or SCARF2 | -
(reversible) (No1) | 4.4948e-05 prot_O95059 + pmet_HMR_1321_REV => H2O + prostaglandin A2 | cytosol | - | RPP14 | -
(arm) | GSH + prostaglandin A2 => pmet_HMR_1370 | cytosol | - | MGST1 or GSTO2 or GSTP1 or MGST2 or GSTT2 or GSTZ1 or GSTT2B or GSTM1 or GSTM5 or GSTM3 or MGST3 or PTGES or GSTO1 or HPGDS or GSTM4 or GSTA4 or GSTA3 or GSTA5 or GSTK1 or GSTM2 or GSTA1 or GSTA2 | -
(No1) | 2.0276e-07 prot_P10620 + pmet_HMR_1370 => S-(PGA2)-glutathione | cytosol | - | MGST1 | -
(reversible) (arm) | S-(PGA2)-glutathione => pmet_HMR_1370_REV | cytosol | - | MGST1 or GSTO2 or GSTP1 or MGST2 or GSTT2 or GSTZ1 or GSTT2B or GSTM1 or GSTM5 or GSTM3 or MGST3 or PTGES or GSTO1 or HPGDS or GSTM4 or GSTA4 or GSTA3 or GSTA5 or GSTK1 or GSTM2 or GSTA1 or GSTA2 | -
(reversible) (No1) | 2.8935e-08 prot_P10620 + pmet_HMR_1370_REV => GSH + prostaglandin A2 | cytosol | - | MGST1 | -
(arm) | GSH + prostaglandin J2 => pmet_HMR_1367 | cytosol | - | MGST1 or GSTO2 or GSTP1 or MGST2 or GSTT2 or GSTZ1 or GSTT2B or GSTM1 or GSTM5 or GSTM3 or MGST3 or PTGES or GSTO1 or HPGDS or GSTM4 or GSTA4 or GSTA3 or GSTA5 or AKR1C3 or GSTK1 or GSTM2 or GSTA1 or GSTA2 | -
(No1) | 2.0276e-07 prot_P10620 + pmet_HMR_1367 => S-(PGJ2)-glutathione | cytosol | - | MGST1 | -
(reversible) (arm) | S-(PGJ2)-glutathione => pmet_HMR_1367_REV | cytosol | - | MGST1 or GSTO2 or GSTP1 or MGST2 or GSTT2 or GSTZ1 or GSTT2B or GSTM1 or GSTM5 or GSTM3 or MGST3 or PTGES or GSTO1 or HPGDS or GSTM4 or GSTA4 or GSTA3 or GSTA5 or AKR1C3 or GSTK1 or GSTM2 or GSTA1 or GSTA2 | -
(reversible) (No1) | 2.8935e-08 prot_P10620 + pmet_HMR_1367_REV => GSH + prostaglandin J2 | cytosol | - | MGST1 | -
(arm) | delta-12-prostaglandin J2 + GSH => pmet_HMR_1379 | cytosol | - | MGST1 or GSTO2 or GSTP1 or MGST2 or GSTT2 or GSTZ1 or GSTT2B or GSTM1 or GSTM5 or GSTM3 or MGST3 or PTGES or GSTO1 or HPGDS or GSTM4 or GSTA4 or GSTA3 or GSTA5 or GSTK1 or GSTM2 or GSTA1 or GSTA2 | -
(No1) | 2.0276e-07 prot_P10620 + pmet_HMR_1379 => S-(9-deoxy-delta9,12-PGD2)-glutathione | cytosol | - | MGST1 | -
(No1) | H+ + NADPH + S-(9-deoxy-delta9,12-PGD2)-glutathione + 0.0036075 prot_P42330 => NADP+ + S-(11-OH-9-deoxy-delta9,12-PGD2)-glutathione | cytosol | - | AKR1C3 | -
(reversible) (No1) | NADP+ + S-(11-OH-9-deoxy-delta9,12-PGD2)-glutathione + 1.1067e-06 prot_P42330 => H+ + NADPH + S-(9-deoxy-delta9,12-PGD2)-glutathione | cytosol | - | AKR1C3 | -
(reversible) (arm) | S-(9-deoxy-delta9,12-PGD2)-glutathione => pmet_HMR_1379_REV | cytosol | - | MGST1 or GSTO2 or GSTP1 or MGST2 or GSTT2 or GSTZ1 or GSTT2B or GSTM1 or GSTM5 or GSTM3 or MGST3 or PTGES or GSTO1 or HPGDS or GSTM4 or GSTA4 or GSTA3 or GSTA5 or GSTK1 or GSTM2 or GSTA1 or GSTA2 | -
(reversible) (No1) | 2.8935e-08 prot_P10620 + pmet_HMR_1379_REV => delta-12-prostaglandin J2 + GSH | cytosol | - | MGST1 | -
HMR 1373 | delta-12-prostaglandin J2 => prostaglandin J2 | cytosol | - | - | -
HMR 1332 | H2O + prostaglandin J2 => prostaglandin D2 | cytosol | - | - | -
(reversible) | prostaglandin D2 => H2O + prostaglandin J2 | cytosol | - | - | -
(reversible) | prostaglandin J2 => delta-12-prostaglandin J2 | cytosol | - | - | -
(reversible) | delta-12-prostaglandin J2 => 15-deoxy-delta-12,14-PGJ2 + H2O | cytosol | - | - | -
HMR_1374 | 15-deoxy-delta-12,14-PGJ2 + H2O => delta-12-prostaglandin J2 | cytosol | - | - | -
(reversible) | delta-12-prostaglandin J2 => 15-deoxy-prostaglandin J2 + H2O | cytosol | - | - | -
HMR_1375 | 15-deoxy-prostaglandin J2 + H2O => prostaglandin J2 | cytosol | - | - | -
(reversible) | prostaglandin J2 => 15-deoxy-prostaglandin J2 + H2O | cytosol | - | - | -
HMR_1376 | 15-deoxy-prostaglandin J2 + H2O => delta-12-prostaglandin J2 | cytosol | - | - | -
(reversible) | prostaglandin D2 => 15-deoxy-PGD2 + H2O | cytosol | - | - | -
HMR_1334 | 15-deoxy-PGD2 + H2O => prostaglandin D2 | cytosol | - | - | -
(reversible) | NADP+ + prostaglandin D2 => 15-dehydro-prostaglandin D2 + H+ + NADPH | cytosol | - | - | -
HMR_1336 | 15-dehydro-prostaglandin D2 + H+ + NADPH => NADP+ + prostaglandin D2 | cytosol | - | - | -
(reversible) | prostaglandin D2 => 15-deoxy-delta-12,14-PGD2 + H2O | cytosol | - | - | -
HMR_1338 | 15-deoxy-delta-12,14-PGD2 + H2O => prostaglandin D2 | cytosol | - | - | -
(reversible) | 2 H+ + prostaglandin D2 => 9-deoxy-delta12-PGD2 + H2O | cytosol | - | - | -
HMR_1383 | 9-deoxy-delta12-PGD2 + H2O => 2 H+ + prostaglandin D2 | cytosol | - | - | -
(No1) | H+ + NADPH + prostaglandin D2 + 0.0036075 prot_P42330 => NADP+ + prostaglandin F2alpha | cytosol | - | AKR1C3 | -
(reversible) | NAD+ + prostaglandin F2alpha => 15-keto-prostaglandin F2alpha + H+ + NADH | cytosol | - | - | -
HMR_1328 | 15-keto-prostaglandin F2alpha + H+ + NADH => NAD+ + prostaglandin F2alpha | cytosol | - | - | -
(No1) | NAD+ + prostaglandin F2alpha + 1.5288e-07 prot_P42330 => H+ + NADH + prostaglandin H2 | cytosol | - | AKR1C3 | -
(arm) | prostaglandin H2 => pmet_HMR_1312 | cytosol | - | PTGES3 or PTGES2 or PTGES | -
(No1) | 5.5556e-06 prot_Q15185 + pmet_HMR_1312 => prostaglandin E2 | cytosol | - | PTGES3 | -
(No2) | 5.5556e-06 prot_Q9H7Z7 + pmet_HMR_1312 => prostaglandin E2 | cytosol | - | PTGES2 | -
(No3) | 5.5556e-06 prot_O14684 + pmet_HMR_1312 => prostaglandin E2 | cytosol | - | PTGES | -
(arm) | prostaglandin H2 => pmet_HMR_1330 | cytosol | - | PTGDS or HPGDS | -
(No1) | 0.00010522 prot_P41222 + pmet_HMR_1330 => prostaglandin D2 | cytosol | - | PTGDS | -
(No2) | 0.00010522 prot_O60760 + pmet_HMR_1330 => prostaglandin D2 | cytosol | - | HPGDS | -
(reversible) (No1) | prostaglandin H2 + 1.025e-05 prot_P24557 => 12(S)-HHT + H+ + malonic-dialdehyde | cytosol | - | TBXAS1 | -
(No1) | 12(S)-HHT + H+ + malonic-dialdehyde + 4.6764e-06 prot_P24557 => prostaglandin H2 | cytosol | - | TBXAS1 | -
(No1) | NADP+ + prostaglandin F2alpha + 1.1067e-06 prot_P42330 => H+ + NADPH + prostaglandin H2 | cytosol | - | AKR1C3 | -
(arm) | NADP+ + prostaglandin F2alpha => pmet_HMR_1327 | cytosol | - | DHRS4 or CBR1 or CBR3 or AKR1C3 | -
(No1) | 1.1292e-06 prot_Q9BTZ2 + pmet_HMR_1327 => H+ + NADPH + prostaglandin E2 | cytosol | - | DHRS4 | -
(No2) | 1.1292e-06 prot_P16152 + pmet_HMR_1327 => H+ + NADPH + prostaglandin E2 | cytosol | - | CBR1 | -
(No3) | 1.1292e-06 prot_O75828 + pmet_HMR_1327 => H+ + NADPH + prostaglandin E2 | cytosol | - | CBR3 | -
(No4) | 1.1067e-06 prot_P42330 + pmet_HMR_1327 => H+ + NADPH + prostaglandin E2 | cytosol | - | AKR1C3 | -
(reversible) (No1) | NADP+ + prostaglandin F2alpha + 1.1067e-06 prot_P42330 => H+ + NADPH + prostaglandin D2 | cytosol | - | AKR1C3 | -
(arm) | 9-deoxy-delta12-PGD2 + GSH => pmet_HMR_1384 | cytosol | - | MGST1 or GSTO2 or GSTP1 or MGST2 or GSTT2 or GSTZ1 or GSTT2B or GSTM1 or GSTM5 or GSTM3 or MGST3 or PTGES or GSTO1 or HPGDS or GSTM4 or GSTA4 or GSTA3 or GSTA5 or GSTK1 or GSTM2 or GSTA1 or GSTA2 | -
(No1) | 2.0276e-07 prot_P10620 + pmet_HMR_1384 => S-(9-deoxy-delta12-PGD2)-glutathione | cytosol | - | MGST1 | -
(No1) | H+ + NADPH + S-(9-deoxy-delta12-PGD2)-glutathione + 0.0036075 prot_P42330 => NADP+ + S-(11-hydroxy-9-deoxy-delta12-PGD2)-glutathione | cytosol | - | AKR1C3 | -
(reversible) (No1) | NADP+ + S-(11-hydroxy-9-deoxy-delta12-PGD2)-glutathione + 1.1067e-06 prot_P42330 => H+ + NADPH + S-(9-deoxy-delta12-PGD2)-glutathione | cytosol | - | AKR1C3 | -
(reversible) (arm) | S-(9-deoxy-delta12-PGD2)-glutathione => pmet_HMR_1384_REV | cytosol | - | MGST1 or GSTO2 or GSTP1 or MGST2 or GSTT2 or GSTZ1 or GSTT2B or GSTM1 or GSTM5 or GSTM3 or MGST3 or PTGES or GSTO1 or HPGDS or GSTM4 or GSTA4 or GSTA3 or GSTA5 or GSTK1 or GSTM2 or GSTA1 or GSTA2 | -
(reversible) (No1) | 2.8935e-08 prot_P10620 + pmet_HMR_1384_REV => 9-deoxy-delta12-PGD2 + GSH | cytosol | - | MGST1 | -
(arm) | GSH + prostaglandin A1 => pmet_HMR_1398 | cytosol | - | MGST1 or GSTO2 or GSTP1 or MGST2 or GSTT2 or GSTZ1 or GSTT2B or GSTM1 or GSTM5 or GSTM3 or MGST3 or PTGES or GSTO1 or HPGDS or GSTM4 or GSTA4 or GSTA3 or GSTA5 or GSTK1 or GSTM2 or GSTA1 or GSTA2 | -
(No1) | 2.0276e-07 prot_P10620 + pmet_HMR_1398 => S-(PGA1)-glutathione | cytosol | - | MGST1 | -
(reversible) (arm) | S-(PGA1)-glutathione => pmet_HMR_1398_REV | cytosol | - | MGST1 or GSTO2 or GSTP1 or MGST2 or GSTT2 or GSTZ1 or GSTT2B or GSTM1 or GSTM5 or GSTM3 or MGST3 or PTGES or GSTO1 or HPGDS or GSTM4 or GSTA4 or GSTA3 or GSTA5 or GSTK1 or GSTM2 or GSTA1 or GSTA2 | -
(reversible) (No1) | 2.8935e-08 prot_P10620 + pmet_HMR_1398_REV => GSH + prostaglandin A1 | cytosol | - | MGST1 | -
HMR_1401 | prostaglandin A1 => prostaglandin C1 | cytosol | 5.3.3.9 | - | -
(reversible) | prostaglandin C1 => prostaglandin A1 | cytosol | 5.3.3.9 | - | -
(arm) | H2O + prostaglandin A1 => pmet_HMR_1395 | cytosol | - | RPP14 or SCARF2 | -
(No1) | 4.4948e-05 prot_O95059 + pmet_HMR_1395 => prostaglandin E1 | cytosol | - | RPP14 | -
(arm) | prostaglandin E1 => pmet_HMR_1394 | cytosol | - | PTGES3 or PTGES2 or PTGES | -
(No1) | 3.7037e-06 prot_Q15185 + pmet_HMR_1394 => prostaglandin H1 | cytosol | - | PTGES3 | -
(reversible) (arm) | prostaglandin H1 => pmet_HMR_1394_REV | cytosol | - | PTGES3 or PTGES2 or PTGES | -
(reversible) (No1) | 3.7037e-06 prot_Q15185 + pmet_HMR_1394_REV => prostaglandin E1 | cytosol | - | PTGES3 | -
(reversible) (arm) | prostaglandin E1 => pmet_HMR_1395_REV | cytosol | - | RPP14 or SCARF2 | -
(reversible) (No1) | 4.4948e-05 prot_O95059 + pmet_HMR_1395_REV => H2O + prostaglandin A1 | cytosol | - | RPP14 | -
(reversible) (No2) | 4.4948e-05 prot_Q96GP6 + pmet_HMR_1395_REV => H2O + prostaglandin A1 | cytosol | - | SCARF2 | -
(reversible) (No2) | 3.7037e-06 prot_Q9H7Z7 + pmet_HMR_1394_REV => prostaglandin E1 | cytosol | - | PTGES2 | -
(reversible) (No3) | 3.7037e-06 prot_O14684 + pmet_HMR_1394_REV => prostaglandin E1 | cytosol | - | PTGES | -
(No2) | 3.7037e-06 prot_Q9H7Z7 + pmet_HMR_1394 => prostaglandin H1 | cytosol | - | PTGES2 | -
(No3) | 3.7037e-06 prot_O14684 + pmet_HMR_1394 => prostaglandin H1 | cytosol | - | PTGES | -
(No2) | 4.4948e-05 prot_Q96GP6 + pmet_HMR_1395 => prostaglandin E1 | cytosol | - | SCARF2 | -
(reversible) | prostaglandin C1 => prostaglandin B1 | cytosol | 5.3.3.9 | - | -
HMR_1402 | prostaglandin B1 => prostaglandin C1 | cytosol | 5.3.3.9 | - | -
(reversible) (No2) | 2.8935e-08 prot_Q9H4Y5 + pmet_HMR_1398_REV => GSH + prostaglandin A1 | cytosol | - | GSTO2 | -
(reversible) (No3) | 2.8935e-08 prot_P09211 + pmet_HMR_1398_REV => GSH + prostaglandin A1 | cytosol | - | GSTP1 | -
(reversible) (No4) | 2.8935e-08 prot_Q99735 + pmet_HMR_1398_REV => GSH + prostaglandin A1 | cytosol | - | MGST2 | -
(reversible) (No5) | 2.8935e-08 prot_O43708 + pmet_HMR_1398_REV => GSH + prostaglandin A1 | cytosol | - | GSTZ1 | -
(reversible) (No6) | 2.8935e-08 prot_P0CG30 + pmet_HMR_1398_REV => GSH + prostaglandin A1 | cytosol | - | GSTT2B | -
(reversible) (No7) | 2.8935e-08 prot_P09488 + pmet_HMR_1398_REV => GSH + prostaglandin A1 | cytosol | - | GSTM1 | -
(reversible) (No8) | 2.8935e-08 prot_P46439 + pmet_HMR_1398_REV => GSH + prostaglandin A1 | cytosol | - | GSTM5 | -
(reversible) (No9) | 2.8935e-08 prot_P21266 + pmet_HMR_1398_REV => GSH + prostaglandin A1 | cytosol | - | GSTM3 | -
(reversible) (No10) | 2.8935e-08 prot_O14880 + pmet_HMR_1398_REV => GSH + prostaglandin A1 | cytosol | - | MGST3 | -